# Ubiquinone and other terpenoid-quinone biosynthesis - Brachyistius frenatus (kelp perch)
KEGG pathway bfre00130
Organism: Brachyistius frenatus (kelp perch) (Eukaryotes > Animals > Fishes > other Teleostei)
The steps and any description are KEGG's general ones. This genome's genes are matched to them by orthology.
Class: Metabolism > Metabolism of cofactors and vitamins

Ubiquinone biosynthesis, eukaryotes, 4-hydroxybenzoate + polyprenyl-PP => ubiquinone (module M00128, complete in this genome)
1. 4-Hydroxybenzoate + all-trans-Polyprenyl diphosphate => 4-Hydroxy-3-polyprenylbenzoate. all-trans-Polyprenyl diphosphate + 4-Hydroxybenzoate <=> 4-Hydroxy-3-polyprenylbenzoate + Diphosphate (R05000, EC 2.5.1.39). Catalysed by 4-hydroxybenzoate polyprenyltransferase: coq2 (138625545).
2. 4-Hydroxy-3-polyprenylbenzoate => 3,4-Dihydroxy-5-polyprenylbenzoate. 4-Hydroxy-3-polyprenylbenzoate + 2 Reduced [2Fe-2S] ferredoxin + Oxygen + 2 H+ <=> 3,4-Dihydroxy-5-polyprenylbenzoate + 2 Oxidized [2Fe-2S] ferredoxin + H2O (R08770, EC 1.14.15.45). Catalysed by 4-hydroxy-3-polyprenylbenzoate 5-hydroxylase / 2-methoxy-6-polyprenylphenol 4-hydroxylase: coq6 (138630551).
3. 3,4-Dihydroxy-5-polyprenylbenzoate => 3-Methoxy-4-hydroxy-5-polyprenylbenzoate. 3,4-Dihydroxy-5-polyprenylbenzoate + S-Adenosyl-L-methionine <=> 3-Methoxy-4-hydroxy-5-polyprenylbenzoate + S-Adenosyl-L-homocysteine (R08771, EC 2.1.1.114). Catalysed by polyprenyldihydroxybenzoate methyltransferase / 3-demethylubiquinol 3-O-methyltransferase: coq3 (138622937).
4. 3-Methoxy-4-hydroxy-5-polyprenylbenzoate => 2-Polyprenyl-6-methoxyphenol. 3-Methoxy-4-hydroxy-5-polyprenylbenzoate <=> 2-Polyprenyl-6-methoxyphenol + CO2 (R08772, EC 4.1.1.130). Catalysed by 4-hydroxy-3-methoxy-5-polyprenylbenzoate decarboxylase: coq4 (138630733).
5. 2-Polyprenyl-6-methoxyphenol => 2-Methoxy-6-all-trans-polyprenyl-1,4-benzoquinol. 2-Polyprenyl-6-methoxyphenol + 2 Reduced [2Fe-2S] ferredoxin + Oxygen + 2 H+ <=> 2-Methoxy-6-all-trans-polyprenyl-1,4-benzoquinol + 2 Oxidized [2Fe-2S] ferredoxin + H2O (R13426, EC 1.14.15.46). Catalysed by 4-hydroxy-3-polyprenylbenzoate 5-hydroxylase / 2-methoxy-6-polyprenylphenol 4-hydroxylase: coq6.
6. 2-Methoxy-6-all-trans-polyprenyl-1,4-benzoquinol => 5-Methoxy-2-methyl-3-(all-trans-polyprenyl)benzene-1,4-diol. S-Adenosyl-L-methionine + 2-Methoxy-6-all-trans-polyprenyl-1,4-benzoquinol <=> S-Adenosyl-L-homocysteine + 5-Methoxy-2-methyl-3-(all-trans-polyprenyl)benzene-1,4-diol (R09737, EC 2.1.1.201). Catalysed by 2-methoxy-6-polyprenyl-1,4-benzoquinol methylase: coq5 (138631414).
7. 5-Methoxy-2-methyl-3-(all-trans-polyprenyl)benzene-1,4-diol <=> 2-Polyprenyl-3-methyl-6-methoxy-1,4-benzoquinone. Reaction R13456. No gene is listed for this step.
8. 2-Polyprenyl-3-methyl-6-methoxy-1,4-benzoquinone => 2-Polyprenyl-3-methyl-5-hydroxy-6-methoxy-1,4-benzoquinone. 2-Polyprenyl-3-methyl-6-methoxy-1,4-benzoquinone + NADH + Oxygen <=> 2-Polyprenyl-3-methyl-5-hydroxy-6-methoxy-1,4-benzoquinone + NAD+ + H2O (R13408, EC 1.14.13.253). Catalysed by 3-demethoxyubiquinone 3-hydroxylase (NADH): coq7 (138624691).
9. 2-Polyprenyl-3-methyl-5-hydroxy-6-methoxy-1,4-benzoquinone <=> Ubiquinone. 2-Polyprenyl-3-methyl-5-hydroxy-6-methoxy-1,4-benzoquinone + S-Adenosyl-L-methionine <=> Ubiquinone + S-Adenosyl-L-homocysteine (R08781, EC 2.1.1.64). Catalysed by polyprenyldihydroxybenzoate methyltransferase / 3-demethylubiquinol 3-O-methyltransferase: coq3.

Further reactions
  Phylloquinol => Vitamin K1 epoxide. Gla protein + Vitamin K1 epoxide + H2O <=> Gla protein precursor + Phylloquinol + CO2 + Oxygen (R05144, EC 4.1.1.90). Catalysed by vitamin K-dependent gamma-carboxylase: ggcx (138623266).
  Vitamin K1 epoxide => Phylloquinone. Phylloquinone + Oxidized dithiothreitol + H2O <=> Vitamin K1 epoxide + Dithiothreitol (R03511, EC 1.17.4.4). Catalysed by vitamin-K-epoxide reductase (warfarin-sensitive): vkorc1 (138616974), vkorc1l1 (138622128).
  Phylloquinone => Phylloquinol. Phylloquinone + NADH + H+ <=> Phylloquinol + NAD+ (R03816, EC 1.6.5.2). Catalysed by NAD(P)H dehydrogenase (quinone): nqo1 (138631175).
  Menaquinol => 2,3-Epoxymenaquinone. 2,3-Epoxymenaquinone + Gla protein + H2O <=> Menaquinol + Gla protein precursor + CO2 + Oxygen (R09991, EC 4.1.1.90). Catalysed by vitamin K-dependent gamma-carboxylase: ggcx.
  2,3-Epoxymenaquinone => Menaquinone. 2,3-Epoxymenaquinone + Dithiothreitol <=> Menaquinone + Oxidized dithiothreitol + H2O (R09992, EC 1.17.4.4). Catalysed by vitamin-K-epoxide reductase (warfarin-sensitive): vkorc1, vkorc1l1.
  Menaquinone => Menaquinol. Menaquinone + H+ + NADH <=> Menaquinol + NAD+ (R02964, EC 1.6.5.2). Catalysed by NAD(P)H dehydrogenase (quinone): nqo1.
  L-Tyrosine => 3-(4-Hydroxyphenyl)pyruvate. L-Tyrosine + 2-Oxoglutarate <=> 3-(4-Hydroxyphenyl)pyruvate + L-Glutamate (R00734, EC 2.6.1.5). Catalysed by tyrosine aminotransferase: tat (138630173).
  2-Hexaprenyl-3-methyl-5-hydroxy-6-methoxy-1,4-benzoquinone => Ubiquinone. 2-Hexaprenyl-3-methyl-5-hydroxy-6-methoxy-1,4-benzoquinone + S-Adenosyl-L-methionine <=> Ubiquinone-6 + S-Adenosyl-L-homocysteine (R02175, EC 2.1.1.64). Catalysed by polyprenyldihydroxybenzoate methyltransferase / 3-demethylubiquinol 3-O-methyltransferase: coq3.
  S-Adenosyl-L-methionine + 3-Demethylubiquinone-9 <=> S-Adenosyl-L-homocysteine + Ubiquinone-9 (R07235, EC 2.1.1.64). Catalysed by polyprenyldihydroxybenzoate methyltransferase / 3-demethylubiquinol 3-O-methyltransferase: coq3.
  2-Polyprenyl-6-methoxyphenol + Oxygen <=> 2-Polyprenyl-6-methoxy-1,4-benzoquinone + H2O (R08773, EC 1.14.13.-). Catalysed by 4-hydroxy-3-polyprenylbenzoate 5-hydroxylase / 2-methoxy-6-polyprenylphenol 4-hydroxylase: coq6.
  2-Polyprenyl-6-methoxy-1,4-benzoquinone + S-Adenosyl-L-methionine <=> 2-Polyprenyl-3-methyl-6-methoxy-1,4-benzoquinone + S-Adenosyl-L-homocysteine (R08774). Catalysed by 2-methoxy-6-polyprenyl-1,4-benzoquinol methylase: coq5.

Modules complete in this genome
  Ubiquinone biosynthesis, eukaryotes, 4-hydroxybenzoate + polyprenyl-PP => ubiquinone (M00128)
